# Glycolysis / Gluconeogenesis - Streptomyces cyclosori cg36
KEGG pathway aliq00010
Organism: Streptomyces cyclosori cg36
Derived from the reference map by orthology, which does not show that the pathway is active here.
Only part of this genome's gene assignments is listed here.
Class: Metabolism > Carbohydrate metabolism

Reactions
* alpha-D-Glucose => alpha-D-Glucose 6-phosphate. Polyphosphate + alpha-D-Glucose <=> Polyphosphate + alpha-D-Glucose 6-phosphate (R02189, EC 2.7.1.63). Catalysed by polyphosphate glucokinase: ppgK (AB5J87_12890).
* Glycerone phosphate <=> D-Glyceraldehyde 3-phosphate. D-Glyceraldehyde 3-phosphate <=> Glycerone phosphate (R01015, EC 5.3.1.1). Catalysed by triosephosphate isomerase (TIM): tpiA (AB5J87_26565).
* Phosphoenolpyruvate => Pyruvate. ATP + Pyruvate <=> ADP + Phosphoenolpyruvate (R00200, EC 2.7.1.40). Catalysed by pyruvate kinase: pyk (AB5J87_11165), pyk (AB5J87_26245).
* Pyruvate + Thiamin diphosphate => 2-(alpha-Hydroxyethyl)thiamine diphosphate. Pyruvate + Thiamin diphosphate <=> 2-(alpha-Hydroxyethyl)thiamine diphosphate + CO2 (R00014, EC 1.2.4.1). Catalysed by pyruvate dehydrogenase E1 component: aceE (AB5J87_24265), aceE (AB5J87_25205).
* 2-(alpha-Hydroxyethyl)thiamine diphosphate + Enzyme N6-(lipoyl)lysine <=> [Dihydrolipoyllysine-residue acetyltransferase] S-acetyldihydrolipoyllysine + Thiamin diphosphate (R03270, EC 1.2.4.1). Catalysed by pyruvate dehydrogenase E1 component: aceE.
* Enzyme N6-(dihydrolipoyl)lysine <=> Enzyme N6-(lipoyl)lysine. Enzyme N6-(dihydrolipoyl)lysine + NAD+ <=> Enzyme N6-(lipoyl)lysine + NADH + H+ (R07618, EC 1.8.1.4). Catalysed by dihydrolipoyl dehydrogenase: lpdA (AB5J87_25220), lpdA (AB5J87_31130).
* beta-D-Glucose => beta-D-Glucose 6-phosphate. Polyphosphate + beta-D-Glucose <=> Polyphosphate + beta-D-Glucose 6-phosphate (R02187, EC 2.7.1.63). Catalysed by polyphosphate glucokinase: ppgK.
